A KEGG organism pathway
Organism: Porphyromonas gingivalis TDC60 (Prokaryotes > Bacteria > Bacteroidota > Porphyromonas)
Derived from the reference map by orthology, which does not show that the pathway is active here.

Genes
secY (PGTDC60_0188): preprotein translocase subunit SecY [K03076]
PGTDC60_1503: putative preprotein translocase SecE subunit [K03073]
secG (PGTDC60_0422): preprotein translocase subunit SecG [K03075]
secDF (PGTDC60_1374): bifunctional preprotein translocase subunit SecD/SecF [K12257]
yajC (PGTDC60_1601): preprotein translocase, YajC subunit [K03210]
PGTDC60_1645: putative inner membrane protein translocase component YidC [K03217]
secA (PGTDC60_1633): preprotein translocase subunit SecA [K03070; EC 7.4.2.8]
PGTDC60_1688: hypothetical protein [K03071]
ffh (PGTDC60_1100): signal recognition particle protein [K03106; EC 3.6.5.4]
ftsY (PGTDC60_0428): signal recognition particle-docking protein FtsY [K03110]
PGTDC60_0273: signal peptidase-related protein [K03100; EC 3.4.21.89]
lepB (PGTDC60_0274): signal peptidase I [K03100; EC 3.4.21.89]
PGTDC60_0703: lipoprotein signal peptidase [K03101; EC 3.4.23.36]

Name of this pathway: Protein export - Porphyromonas gingivalis TDC60
KEGG pathway pgt03060
Class: Genetic Information Processing > Folding, sorting and degradation

The protein export is the active transport of proteins from the cytoplasm to the exterior of the cell, or to the periplasmic compartment in Gram-negative bacteria. The sec dependent pathway is the general protein export system that transports newly synthesized proteins into or across the cell membrane. The translocation channel is formed from a conserved trimeric membrane protein complex, called the Sec61/SecY complex. The twin-arginine translocation (Tat) pathway is another protein transport system that transports folded proteins in bacteria, archaea, and chloroplasts. Many Tat systems comprise three functionally different membrane proteins, TatA, TatB, and TatC, but TatA and TatE seem to have overlapping functions, with TatA having by far the more important role.
